7,8-dihydroneopterin triphosphate biosynthesis in Pantoea conspicua

Class: Cofactor biosynthesis. Proteins placed by automatic annotation (unreviewed entries).

Sub-pathway: 7,8-dihydroneopterin triphosphate from GTP
Step 1 of 1: GTP cyclohydrolase I (EC 3.5.4.16). Genes: folE (HA41_10335, A0A1X1BW25)
  GTP + H2O = 7,8-dihydroneopterin 3'-triphosphate + formate + H(+) [RHEA:17473]
